Pathway: Pantothenate and CoA biosynthesis - Bacteroides faecis
KEGG pathway bfe00770
Organism: Bacteroides faecis (Prokaryotes > Bacteria > Bacteroidota > Bacteroides)
Projected from a reference pathway through KEGG orthologs, so not all of it need apply to this organism.
Only part of this genome's gene assignments is listed here.
Class: Metabolism > Metabolism of cofactors and vitamins

## Pantothenate biosynthesis, valine/L-aspartate => pantothenate (module M00119, complete in this genome)
1) L-Valine <=> 3-Methyl-2-oxobutanoic acid. L-Valine + 2-Oxoglutarate <=> 3-Methyl-2-oxobutanoic acid + L-Glutamate (R01214, EC 2.6.1.42). Catalysed by branched-chain amino acid aminotransferase: K6V30_07905.
2) 3-Methyl-2-oxobutanoic acid => 2-Dehydropantoate. 5,10-Methylenetetrahydrofolate + 3-Methyl-2-oxobutanoic acid + H2O <=> Tetrahydrofolate + 2-Dehydropantoate (R01226, EC 2.1.2.11). Catalysed by 3-methyl-2-oxobutanoate hydroxymethyltransferase: panB (K6V30_15505).
3) 2-Dehydropantoate <=> (R)-Pantoate. (R)-Pantoate + NADP+ <=> 2-Dehydropantoate + NADPH + H+ (R02472, EC 1.1.1.169). Catalysed by 2-dehydropantoate 2-reductase: K6V30_04280.
4) New starting compound: L-Aspartate => beta-Alanine. L-Aspartate <=> beta-Alanine + CO2 (R00489, EC 4.1.1.11). Catalysed by aspartate 1-decarboxylase: K6V30_10085.
5) (R)-Pantoate + beta-Alanine => Pantothenate. ATP + (R)-Pantoate + beta-Alanine <=> AMP + Diphosphate + Pantothenate (R02473, EC 6.3.2.1). Catalysed by pantoate--beta-alanine ligase: panC (K6V30_10080).

## Coenzyme A biosynthesis, pantothenate => CoA (module M00120, complete in this genome)
1) Pantothenate => D-4'-Phosphopantothenate. ATP + Pantothenate <=> ADP + D-4'-Phosphopantothenate (R03018, EC 2.7.1.33). Catalysed by type III pantothenate kinase: K6V30_10365.
2) D-4'-Phosphopantothenate => (R)-4'-Phosphopantothenoyl-L-cysteine. CTP + D-4'-Phosphopantothenate + L-Cysteine <=> CMP + Diphosphate + (R)-4'-Phosphopantothenoyl-L-cysteine (R04231, EC 6.3.2.5). Catalysed by phosphopantothenoylcysteine decarboxylase / phosphopantothenate---cysteine ligase: coaBC (K6V30_19955).
3) (R)-4'-Phosphopantothenoyl-L-cysteine => Pantetheine 4'-phosphate. (R)-4'-Phosphopantothenoyl-L-cysteine <=> Pantetheine 4'-phosphate + CO2 (R03269, EC 4.1.1.36). Catalysed by phosphopantothenoylcysteine decarboxylase / phosphopantothenate---cysteine ligase: coaBC.
4) Pantetheine 4'-phosphate <=> Dephospho-CoA. ATP + Pantetheine 4'-phosphate <=> Diphosphate + Dephospho-CoA (R03035, EC 2.7.7.3). Catalysed by pantetheine-phosphate adenylyltransferase: coaD (K6V30_03930).
5) Dephospho-CoA => CoA. ATP + Dephospho-CoA <=> ADP + CoA (R00130, EC 2.7.1.24). Catalysed by dephospho-CoA kinase: coaE (K6V30_11490).

## Further reactions
Pyruvate => (S)-2-Acetolactate. (S)-2-Acetolactate + CO2 <=> 2 Pyruvate (R00226, EC 2.2.1.6). Catalysed by acetolactate synthase I/II/III large subunit: ilvB (K6V30_24785); acetolactate synthase I/III small subunit: ilvN (K6V30_24780).
(S)-2-Acetolactate => (R)-2,3-Dihydroxy-3-methylbutanoate. (R)-2,3-Dihydroxy-3-methylbutanoate + NADP+ <=> (S)-2-Acetolactate + NADPH + H+ (R04439, EC 1.1.1.86). Catalysed by ketol-acid reductoisomerase: ilvC (K6V30_24765).
(R)-2,3-Dihydroxy-3-methylbutanoate => 3-Methyl-2-oxobutanoic acid. (R)-2,3-Dihydroxy-3-methylbutanoate <=> 3-Methyl-2-oxobutanoic acid + H2O (R04441, EC 4.2.1.9). Catalysed by dihydroxy-acid dehydratase: ilvD (K6V30_24790).
Pantetheine => Pantetheine 4'-phosphate. ATP + Pantetheine <=> ADP + Pantetheine 4'-phosphate (R02971, EC 2.7.1.33). Catalysed by type III pantothenate kinase: K6V30_10365.
N-((R)-Pantothenoyl)-L-cysteine => (R)-4'-Phosphopantothenoyl-L-cysteine. ATP + N-((R)-Pantothenoyl)-L-cysteine <=> ADP + (R)-4'-Phosphopantothenoyl-L-cysteine (R04391, EC 2.7.1.33). Catalysed by type III pantothenate kinase: K6V30_10365.

## Modules complete in this genome
Valine/isoleucine biosynthesis, pyruvate => valine / 2-oxobutanoate => isoleucine (M00019)
Pantothenate biosynthesis, valine/L-aspartate => pantothenate (M00119)
Coenzyme A biosynthesis, pantothenate => CoA (M00120)
